Tetrahydrofolate interconversion in Golovinomyces cichoracearum

Class: One-carbon metabolism. Proteins placed by automatic annotation (unreviewed entries).

Member: glycine hydroxymethyltransferase (EC 2.1.2.1). Genes: GcM3_069001 (A0A420IT64), GcM3_031021 (A0A420J4P8)
  (6R)-5,10-methylene-5,6,7,8-tetrahydrofolate + glycine + H2O = (6S)-5,6,7,8-tetrahydrofolate + L-serine [RHEA:15481]
Other members. Genes: GcM3_216030 (A0A420H8E6), GcM3_210041 (A0A420HAA6), GcM3_185035 (A0A420HKB6)
